Sucrose metabolism in Prunus yedoensis var. nudiflora

Class: Glycan biosynthesis. Proteins placed by automatic annotation (unreviewed entries).

Other members. Genes: Pyn_11706 (A0A314XT56)
